Amino sugar and nucleotide sugar metabolism - Montipora foliosa
KEGG pathway mfoo00520
Organism: Montipora foliosa (Eukaryotes > Animals > other Eumetazoa > Cnidarians)
The steps and any description are KEGG's general ones. This genome's genes are matched to them by orthology.
Only part of this genome's gene assignments is listed here.
Class: Metabolism > Glycan biosynthesis and metabolism

UDP-GlcNAc biosynthesis, eukaryotes, Fru-6P => UDP-GlcNAc (module M00892, complete in this genome):
1. D-Fructose 6-phosphate => D-Glucosamine 6-phosphate. L-Glutamine + D-Fructose 6-phosphate <=> L-Glutamate + D-Glucosamine 6-phosphate (R00768, EC 2.6.1.16). Catalysed by glutamine---fructose-6-phosphate transaminase (isomerizing): 138007244.
2. D-Glucosamine 6-phosphate => N-Acetyl-D-glucosamine 6-phosphate. Acetyl-CoA + D-Glucosamine 6-phosphate <=> CoA + N-Acetyl-D-glucosamine 6-phosphate (R02058, EC 2.3.1.4). Catalysed by glucosamine-phosphate N-acetyltransferase: 137978394.
3. N-Acetyl-D-glucosamine 6-phosphate <=> N-Acetyl-alpha-D-glucosamine 1-phosphate (R08193, EC 5.4.2.3). Catalysed by phosphoacetylglucosamine mutase: 137992416.
4. N-Acetyl-alpha-D-glucosamine 1-phosphate => UDP-N-acetyl-alpha-D-glucosamine. UTP + N-Acetyl-alpha-D-glucosamine 1-phosphate <=> Diphosphate + UDP-N-acetyl-alpha-D-glucosamine (R00416, EC 2.7.7.23). Catalysed by UDP-N-acetylglucosamine/UDP-N-acetylgalactosamine diphosphorylase: 138000766.

UDP-Glc biosynthesis, Glc => UDP-Glc (module M00549, complete in this genome):
1. alpha-D-Glucose => alpha-D-Glucose 6-phosphate. ATP + alpha-D-Glucose <=> ADP + alpha-D-Glucose 6-phosphate (R01786, EC 2.7.1.1). Catalysed by hexokinase: 138006431.
2. alpha-D-Glucose 6-phosphate <=> D-Glucose 1-phosphate. D-Glucose 1-phosphate <=> alpha-D-Glucose 6-phosphate (R00959, EC 5.4.2.2). Catalysed by phosphoglucomutase: 137973122; phosphoglucomutase / phosphopentomutase: 138000825.
3. D-Glucose 1-phosphate <=> UDP-glucose. UTP + D-Glucose 1-phosphate <=> Diphosphate + UDP-glucose (R00289, EC 2.7.7.9). Catalysed by UTP--glucose-1-phosphate uridylyltransferase: 137979508.

UDP-Gal biosynthesis, Gal => UDP-Gal (module M00554, complete in this genome):
1. alpha-D-Galactose => alpha-D-Galactose 1-phosphate. ATP + alpha-D-Galactose <=> ADP + alpha-D-Galactose 1-phosphate (R01092, EC 2.7.1.6). Catalysed by galactokinase: 137972052.
2. alpha-D-Galactose 1-phosphate <=> UDP-alpha-D-galactose. UDP-glucose + alpha-D-Galactose 1-phosphate <=> D-Glucose 1-phosphate + UDP-alpha-D-galactose (R00955, EC 2.7.7.12). Catalysed by UDPglucose--hexose-1-phosphate uridylyltransferase: 137992612.

GDP-Man biosynthesis, Man => GDP-Man (module M01015, complete in this genome):
1. D-Mannose => D-Mannose 6-phosphate. ATP + D-Mannose <=> ADP + D-Mannose 6-phosphate (R01326, EC 2.7.1.1). Catalysed by hexokinase: 138006431.
2. D-Mannose 6-phosphate <=> D-Mannose 1-phosphate (R01818, EC 5.4.2.8). Catalysed by phosphomannomutase: 137969427.
3. D-Mannose 1-phosphate <=> GDP-mannose. Reaction R00885.

Further reactions:
  N-Acetyl-alpha-D-galactosamine 1-phosphate <=> UDP-N-acetyl-D-galactosamine. UTP + N-Acetyl-alpha-D-galactosamine 1-phosphate <=> Diphosphate + UDP-N-acetyl-D-galactosamine (R10183, EC 2.7.7.83). Catalysed by UDP-N-acetylglucosamine/UDP-N-acetylgalactosamine diphosphorylase: 138000766.
  UDP-glucuronate => UDP-D-xylose. UDP-glucuronate <=> UDP-D-xylose + CO2 (R01384, EC 4.1.1.35). Catalysed by UDP-glucuronate decarboxylase: 137983370.
  N-Acetyl-D-glucosamine => N-Acetyl-D-glucosamine 6-phosphate. ATP + N-Acetyl-D-glucosamine <=> ADP + N-Acetyl-D-glucosamine 6-phosphate (R01201, EC 2.7.1.59). Catalysed by N-acetylglucosamine kinase: 138006609.
  D-Fructose 6-phosphate <=> D-Mannose 6-phosphate. D-Mannose 6-phosphate <=> D-Fructose 6-phosphate (R00772, EC 5.3.1.8). Catalysed by mannose-6-phosphate isomerase: 137982135.
  UDP-glucose <=> UDP-alpha-D-galactose (R00291, EC 5.1.3.2). Catalysed by UDP-glucose 4-epimerase: 137975969.
  L-Fucose 1-phosphate <=> GDP-L-fucose. GTP + L-Fucose 1-phosphate <=> Diphosphate + GDP-L-fucose (R01951, EC 2.7.7.30). Catalysed by fucose-1-phosphate guanylyltransferase: 137991974.
  UDP-N-acetyl-alpha-D-glucosamine => Chitin. UDP-N-acetyl-alpha-D-glucosamine + Chitin <=> UDP + Chitin (R02335, EC 2.4.1.16). Catalysed by chitin synthase: 138008171.
  Chitin => N-Acetyl-D-glucosamine. Chitin + H2O <=> N-Acetyl-D-glucosamine + Chitin (R01206, EC 3.2.1.14). Catalysed by chitinase: 137992327, 138007056, 138007077.
  D-Glucosamine => D-Glucosamine 6-phosphate. ATP + D-Glucosamine <=> ADP + D-Glucosamine 6-phosphate (R01961, EC 2.7.1.1). Catalysed by hexokinase: 138006431.
  Chitin => Chitobiose. Chitin + H2O <=> Chitobiose + Chitin (R02334, EC 3.2.1.14). Catalysed by chitinase: 137992327, 138007056, 138007077.
  Chitobiose => N-Acetyl-D-glucosamine. Chitobiose + H2O <=> 2 N-Acetyl-D-glucosamine (R00022, EC 3.2.1.52). Catalysed by hexosaminidase: 138003919.
  alpha-D-Glucose 6-phosphate <=> beta-D-Fructose 6-phosphate (R02740, EC 5.3.1.9). Catalysed by glucose-6-phosphate isomerase: 137991952.
  alpha-D-Glucose 6-phosphate <=> D-Fructose 6-phosphate (R13199, EC 5.3.1.9). Catalysed by glucose-6-phosphate isomerase: 137991952.
  D-Fructose => D-Fructose 6-phosphate. ATP + D-Fructose <=> ADP + D-Fructose 6-phosphate (R00760, EC 2.7.1.1, 2.7.1.4). Catalysed by hexokinase: 138006431; fructokinase: 137978578.
  N-Acetyl-D-galactosamine => N-Acetyl-alpha-D-galactosamine 1-phosphate. N-Acetyl-D-galactosamine + ATP <=> N-Acetyl-alpha-D-galactosamine 1-phosphate + ADP (R08967, EC 2.7.1.157). Catalysed by N-acetylgalactosamine kinase: 137969668.

Modules complete in this genome:
  UDP-Glc biosynthesis, Glc => UDP-Glc (M00549)
  UDP-Gal biosynthesis, Gal => UDP-Gal (M00554)
  UDP-GlcNAc biosynthesis, eukaryotes, Fru-6P => UDP-GlcNAc (M00892)
  UDP-Galf biosynthesis, UDP-Glc => UDP-Galf (M01004)
  UDP-GlcNAc biosynthesis, GlcNAc => UDP-GlcNAc (M01003)
  GDP-Man biosynthesis, Man => GDP-Man (M01015)
  GDP-Man biosynthesis, Fru-6P => GDP-Man (M01000)
